# ABC transporters - Fervidobacterium gondwanense
KEGG pathway fgw02010
Organism: Fervidobacterium gondwanense (Prokaryotes > Bacteria > Thermotogota > Fervidobacterium)
Derived from the reference map by orthology, which does not show that the pathway is active here.
Only part of this genome's gene assignments is listed here.
Class: Environmental Information Processing > Membrane transport

Interactions and regulation (reference wiring, genes placed by orthology)
  Key: -> activation, -| inhibition, => induced expression, =| repressed expression, --- binding, -+- dissociation, ..> indirect effect, -/- lost interaction, ... state change.
  Orthophosphate is linked to pstA (relation type not given)
  Spermidine/Putrescine is linked to QO060_01275 [potB] (relation type not given)
  Fe3+ is linked to QO060_00365 [afuB]/QO060_07865 [afuB] (relation type not given)
  Lipopolysaccharide is linked to lptB (relation type not given)
  Maltose/Maltodextrin is linked to the complex of ugpC + QO060_03940 [malE] (relation type not given)
  Galactose oligosaccharide/Cyclomaltodextrin/Maltodextrin is linked to ugpC (relation type not given)
  L-Valine/L-Leucine/L-Isoleucine is linked to the complex of QO060_06135 [livH] + QO060_06140 [livK]/QO060_06145 [livK] (relation type not given)
  Melibiose/Raffinose/Isomaltotriose is linked to ugpC (relation type not given)
  Lactose/L-Arabinose is linked to QO060_05170 [lacE] (relation type not given)
  Mannitol/D-Sorbitol is linked to ugpC (relation type not given)
  Sucrose/Maltose/alpha,alpha-Trehalose is linked to ugpC (relation type not given)
  Cellobiose is linked to ugpC (relation type not given)
  alpha-1,5-L-Arabinobiose/alpha-1,5-L-Arabinotriose/alpha-1,5-L-Arabinotetraose is linked to ugpC (relation type not given)
  Chitobiose is linked to ugpC (relation type not given)
  D-Glucose/D-Mannose is linked to ugpC (relation type not given)
  Zinc cation is linked to QO060_05015 [znuC] (relation type not given)
  Biotin is linked to QO060_06945 [ecfT] (relation type not given)

Genes
  QO060_06135: branched-chain amino acid ABC transporter permease [K01997]
  QO060_06140: ABC transporter substrate-binding protein [K01999]
  QO060_06145: ABC transporter substrate-binding protein [K01999]
  QO060_00365: iron ABC transporter permease [K02011]
  QO060_07865: iron ABC transporter permease [K02011]
  pstA (QO060_03130): phosphate transport system permease protein [K02038]
  rbsD (QO060_09850): D-ribose pyranase [K06726; EC 5.4.99.62]
  lptB (QO060_08495): lipopolysaccharide export system ATP-binding protein [K06861; EC 7.5.2.5]
  QO060_05015: metal ABC transporter ATP-binding protein [K09817; EC 7.2.2.20]
  QO060_03940: maltose ABC transporter substrate-binding protein [K10108]
  ugpC (QO060_08085): multiple sugar transport system ATP-binding protein [K10112; EC 7.5.2.-]
  QO060_05170: sugar ABC transporter substrate-binding protein [K10188]
  chvE (QO060_00535): putative multiple sugar transport system substrate-binding protein [K10546]
  gguB (QO060_00545): putative multiple sugar transport system permease protein [K10547]
  gguA (QO060_00540): putative multiple sugar transport system ATP-binding protein [K10548; EC 7.5.2.-]
  QO060_01275: ABC transporter permease [K11071]
  QO060_06945: energy-coupling factor transporter transmembrane component T [K16785]
  QO060_02275: ABC transporter ATP-binding protein [K18889]
